EMBL GEMs Marinilactibacillus psychrotolerans DSM 19582: PHAs Metabolism
Organism: Marinilactibacillus psychrotolerans DSM 19582
10 reactions and 2 genes.
The model file names no subsystems; reactions are grouped by the subsystem or pathway that their identifiers have in BiGG, VMH, KEGG or MetaCyc, so a group may be only a fragment of its pathway.

1. 3 Hydroxyacyl ACPCoA Transacylase
   (R)-3-Hydroxydecanoyl-[acyl-carrier protein] + CoA <=> Acyl carrier protein + (R)-Hydroxydecanoyl-CoA  (cytosol)
   Genes: MPS01_RS02340

2. 3 Hydroxyacyl ACPCoA Transacylase
   (R)-3-Hydroxydodecanoyl-[acyl-carrier protein] + CoA <=> Acyl carrier protein + (R)-3-Hydroxydodecanoyl-CoA  (cytosol)
   Genes: MPS01_RS02340

3. 3 Hydroxyacyl ACPCoA Transacylase
   (R)-3-Hydroxytetradecanoyl-[acyl-carrier protein] + CoA <=> Acyl carrier protein + (R)-3-hydroxytetradecanoyl-coa  (cytosol)
   Genes: MPS01_RS02340

4. 3 Hydroxyacyl ACPCoA Transacylase
   (R)-3-Hydroxyhexanoyl-[acyl-carrier protein] + CoA <=> Acyl carrier protein + (R)-Hydroxyhexanoyl-CoA  (cytosol)
   Genes: MPS01_RS02340

5. 3 Hydroxyacyl ACPCoA Transacylase
   (R)-3-Hydroxyoctanoyl-[acyl-carrier protein] + CoA <=> Acyl carrier protein + (R)-Hydroxyoctanoyl-CoA  (cytosol)
   Genes: MPS01_RS02340

6. 3R  3 Hydroxyacyl CoANADP oxidoreductase, EC 1.1.1.36
   3-Oxooctanoyl-CoA + H+ + NADPH <=> NADP+ + (R)-Hydroxyoctanoyl-CoA  (cytosol)
   Genes: MPS01_RS00245

7. 3R  3 Hydroxyacyl CoANADP oxidoreductase, EC 1.1.1.36
   3-Oxohexanoyl-CoA + H+ + NADPH <=> NADP+ + (R)-Hydroxyhexanoyl-CoA  (cytosol)
   Genes: MPS01_RS00245

8. 3R  3 Hydroxyacyl CoANADP oxidoreductase, EC 1.1.1.36
   3-Oxotetradecanoyl-CoA + H+ + NADPH <=> NADP+ + (R)-3-hydroxytetradecanoyl-coa  (cytosol)
   Genes: MPS01_RS00245

9. R  Hydroxyacyl CoANADP oxidoreductase
   3-Oxododecanoyl-CoA + H+ + NADPH <=> NADP+ + (R)-3-Hydroxydodecanoyl-CoA  (cytosol)
   Genes: MPS01_RS00245

10. 3R  3 Hydroxyacyl CoANADP oxidoreductase, EC 1.1.1.36
   3-Oxodecanoyl-CoA + H+ + NADPH <=> NADP+ + (R)-Hydroxydecanoyl-CoA  (cytosol)
   Genes: MPS01_RS00245